Organism: Gossypium hirsutum
Source: MapMan bin assignment (PLAZA 5.0)

Dynamin (4):
Gohir.D10G003500, Gohir.D08G250800, Gohir.A08G230400, Gohir.A10G003500

MapMan bin: Vesicle trafficking > post-Golgi trafficking > clathrin coated vesicle (CCV) machinery > CCV plasma membrane detachment
Identifier: 22.3.1.9
Parent bin: Vesicle trafficking > post-Golgi trafficking > clathrin coated vesicle (CCV) machinery
Child terms with annotated genes: Vesicle trafficking > post-Golgi trafficking > clathrin coated vesicle (CCV) machinery > CCV plasma membrane detachment > dynamin (DRP2) (4)
